A KEGG organism pathway
Organism: Thiorhodovibrio litoralis (Prokaryotes > Bacteria > other Gammaproteobacteria > Thiorhodovibrio)
Derived from the reference map by orthology, which does not show that the pathway is active here.

Reaction sequence 1:
1) Sulfate <=> Adenylyl sulfate. ATP + Sulfate <=> Diphosphate + Adenylyl sulfate (R00529, EC 2.7.7.4). Catalysed by sulfate adenylyltransferase: sat (Thiosp_01611).
2) Adenylyl sulfate <=> Sulfite. AMP + Sulfite + FAD <=> Adenylyl sulfate + FADH2 (R08553, EC 1.8.99.2). Catalysed by adenylylsulfate reductase, subunit A: aprA (Thiosp_01614); adenylylsulfate reductase, subunit B: aprB (Thiosp_01613).
3) Sulfite <=> Protein-trisulfide. Protein-trisulfide + NAD+ + 3 H2O <=> Protein dithiol + Sulfite + NADH + H+ (R00861, EC 1.8.1.22). Catalysed by dissimilatory sulfite reductase alpha subunit: dsrA (Thiosp_04058); dissimilatory sulfite reductase beta subunit: dsrB (Thiosp_04057); dissimilatory sulfite reductase flavoprotein subunit: dsrK (Thiosp_04050).
4) Protein-trisulfide <=> Hydrogen sulfide. Hydrogen sulfide + Protein dithiol + 2 p-Benzoquinone <=> Protein-trisulfide + 2 Hydroquinone (R13227, EC 1.8.5.10). Catalysed by [DsrC]-trisulfide reductase subunit M: narI (Thiosp_04052); [DsrC]-trisulfide reductase subunit K: dsrM (Thiosp_04051); [DsrC]-trisulfide reductase subunit J: dsrL (Thiosp_04049); [DsrC]-trisulfide reductase subunit O: dsrJ (Thiosp_04048); [DsrC]-trisulfide reductase subunit P: dsrO (Thiosp_04047).

Further reactions:
- Adenylyl sulfate => 3'-Phosphoadenylyl sulfate. ATP + Adenylyl sulfate <=> ADP + 3'-Phosphoadenylyl sulfate (R00509, EC 2.7.1.25). Catalysed by adenylylsulfate kinase: cysC (Thiosp_02505).
- L-Serine => O-Acetyl-L-serine. L-Serine + Acetyl-CoA <=> O-Acetyl-L-serine + CoA (R00586, EC 2.3.1.30). Catalysed by serine O-acetyltransferase: cysE (Thiosp_00506).
- Thiosulfate => Tetrathionate. 2 Thiosulfate + Decylubiquinone <=> Tetrathionate + Decylubiquinol (R07177, EC 1.8.5.2). Catalysed by thiosulfate dehydrogenase (quinone): Thiosp_00965.
- Thiosulfate => Sulfate. Thiosulfate + 5 H2O + 8 Ferricytochrome c <=> 2 Sulfate + 8 Ferrocytochrome c + 10 H+ (R10151). Catalysed by L-cysteine S-thiosulfotransferase: soxA (Thiosp_02372); L-cysteine S-thiosulfotransferase: soxX (Thiosp_02371); S-sulfosulfanyl-L-cysteine sulfohydrolase: soxB (Thiosp_02368); sulfur-oxidizing protein SoxY: Thiosp_00502; sulfur-oxidizing protein SoxZ: soxZ (Thiosp_00503).
- Hydrogen sulfide => Sulfur. Hydrogen sulfide + 2 Ferricytochrome c <=> Sulfur + 2 Ferrocytochrome c + 2 H+ (R09499, EC 1.8.2.3). Catalysed by sulfide dehydrogenase [flavocytochrome c] flavoprotein chain: fccB_1 (Thiosp_00360), fccB_2 (Thiosp_00839), fccB_3 (Thiosp_01680); cytochrome subunit of sulfide dehydrogenase: fccA_1 (Thiosp_00359), fccA_2 (Thiosp_00840), fccA_3 (Thiosp_01681).
- O-Succinyl-L-homoserine + Hydrogen sulfide => Succinate + L-Homocysteine. O-Succinyl-L-homoserine + Hydrogen sulfide <=> L-Homocysteine + Succinate (R01288, EC 2.5.1.-). Catalysed by O-succinylhomoserine sulfhydrylase: metZ (Thiosp_02563).
- Hydrogen sulfide => Polysulfide. n Hydrogen sulfide + n Quinone <=> Polysulfide + n Hydroquinone (R10152, EC 1.8.5.4). Catalysed by sulfide:quinone oxidoreductase: sqrF (Thiosp_01541), sqrD (Thiosp_02348).
- Sulfite => Sulfate. Sulfite + Quinone + H2O <=> Sulfate + Hydroquinone (R11487, EC 1.8.5.6). Catalysed by sulfite dehydrogenase (quinone) subunit SoeA: soeA (Thiosp_01600); sulfite dehydrogenase (quinone) subunit SoeB: soeB (Thiosp_01601); sulfite dehydrogenase (quinone) subunit SoeC: soeC (Thiosp_01602).
- Thiosulfate => Sulfite. Thiosulfate + Cyanide ion <=> Sulfite + Thiocyanate (R01931, EC 2.8.1.1). Catalysed by thiosulfate/3-mercaptopyruvate sulfurtransferase: Thiosp_03786.
- Sulfur => Hydrogen sulfide + Sulfite. 4 Sulfur + 4 H2O + Oxygen <=> 2 Hydrogen sulfide + 2 Sulfite (R07365, EC 1.13.11.55). Catalysed by sulfur oxygenase/reductase: Thiosp_00861.
- L-Homoserine => O-Succinyl-L-homoserine. Succinyl-CoA + L-Homoserine <=> CoA + O-Succinyl-L-homoserine (R01777, EC 2.3.1.46). Catalysed by homoserine O-succinyltransferase/O-acetyltransferase: metA (Thiosp_01598).
- Trithionate + HO- + NAD+ + 2 H2O <=> 3 HSO3- + NADH + H+ (R00295, EC 1.8.1.22). Catalysed by dissimilatory sulfite reductase alpha subunit: dsrA; dissimilatory sulfite reductase beta subunit: dsrB; dissimilatory sulfite reductase flavoprotein subunit: dsrK.

The pathway described above: Sulfur metabolism - Thiorhodovibrio litoralis
KEGG pathway tlr00920
Class: Metabolism > Energy metabolism

Sulfur is an essential element for life and the metabolism of organic sulfur compounds plays an important role in the global sulfur cycle. Sulfur occurs in various oxidation states ranging from +6 in sulfate to -2 in sulfide (H2S). Sulfate reduction can occur in both an energy consuming assimilatory pathway and an energy producing dissimilatory pathway. The assimilatory pathway, which is found in a wide range of organisms, produces reduced sulfur compounds for the biosynthesis of S-containing amino acids and does not lead to direct excretion of sulfide. In the dissimilatory pathway, which is restricted to obligatory anaerobic bacterial and archaeal lineages, sulfate (or sulfur) is the terminal electron acceptor of the respiratory chain producing large quantities of inorganic sulfide. Both pathways start from the activation of sulfate by reaction with ATP to form adenylyl sulfate (APS). In the assimilatory pathway APS is converted to 3'-phosphoadenylyl sulfate (PAPS) and then reduced to sulfite, and sulfite is further reduced to sulfide by the assimilatory sulfite reductase. In the dissimilatory pathway APS is directly reduced to sulfite, and sulfite is further reduced to sulfide by the dissimilatory sulfite reductase. The capacity for oxidation of sulfur is quite widespread among bacteria and archaea, comprising phototrophs and chemolithoautotrophs. The SOX (sulfur-oxidation) system is a well-known sulfur oxidation pathway and is found in both photosynthetic and non-photosynthetic sulfur-oxidizing bacteria. Green sulfur bacteria and purple sulfur bacteria carry out anoxygenic photosynthesis with reduced sulfur compounds such as sulfide and elemental sulfur, as well as thiosulfate (in some species with the SOX system), as the electron donor for photoautotrophic growth. In some chemolithoautotrophic sulfur oxidizers (such as Thiobacillus denitrificans), it has been suggested that dissimilatory sulfur reduction enzymes operate in the reverse direction, forming a sulfur oxidation pathway from sulfite to APS and then to sulfate.

Modules complete in this genome:
- Sulfur oxidation, SOX system, thiosulfate => sulfate (M00595)
- Dissimilatory sulfate reduction, sulfate => H2S (M00596)
- Sulfide oxidation, sulfide => sulfur (M00985)
